# A6HZ30
Organism: Rattus norvegicus (translated from human by orthology)
Identifier: A6HZ30

Regulation collected from pathway and interaction resources:
- Binding partners, no direction known: A0A8I5ZW88 [DOMINO, HPRD, Lit-BM-17, SPIKE; PMID 15796781]; A6IVA7 [BioGRID, HPRD; PMID 9437002]; Gdi1 [BioGRID, HINT, HPRD, SPIKE; PMID 8836150, 33961781, 35271311, 16713569]; Golga2 [HINT, HPRD, Lit-BM-17, SPIKE; PMID 11306556, 15796781, 35271311]; LOC120100841 [HINT, HuRI, IntAct; PMID 33961781, 35271311, 32296183]; Mical1 [HPRD, SPIKE; PMID 15796781]; Ocrl [HINT, IntAct, Lit-BM-17; PMID 21378754, 25107275]; Rabif [HINT, HuRI, IntAct; PMID 33961781, 35271311, 32296183]